DTDP-L-rhamnose biosynthesis in Amycolatopsis keratiniphila

Class: Carbohydrate biosynthesis. Proteins placed by automatic annotation (unreviewed entries).

Other members. Genes: rfbD (AORI_0992, R4STU4)
